# RNA processing > organelle machinery > pre-mRNA splicing > mitochondrial RNA splicing > splicing factor (ABO5)

Organism: Durio zibethinus
Source: MapMan bin assignment (PLAZA 5.0)

Genes assigned to this bin (1):
- Duzib251G0222

Identifier: 16.11.4.2.3
Parent bin: RNA processing > organelle machinery > pre-mRNA splicing > mitochondrial RNA splicing
